# DNA replication - Komagataeibacter oboediens
KEGG pathway koi03030
Organism: Komagataeibacter oboediens (Prokaryotes > Bacteria > Alphaproteobacteria > Komagataeibacter)
Projected from a reference pathway through KEGG orthologs, so not all of it need apply to this organism.
Class: Genetic Information Processing > Replication and repair

A complex network of interacting proteins and enzymes is required for DNA replication. Generally, DNA replication follows a multistep enzymatic pathway. At the DNA replication fork, a DNA helicase (DnaB or MCM complex) precedes the DNA synthetic machinery and unwinds the duplex parental DNA in cooperation with the SSB or RPA. On the leading strand, replication occurs continuously in a 5 to 3 direction, whereas on the lagging strand, DNA replication occurs discontinuously by synthesis and joining of short Okazaki fragments. In prokaryotes, the leading strand replication apparatus consists of a DNA polymerase (pol III core), a sliding clamp (beta), and a clamp loader (gamma delta complex). The DNA primase (DnaG) is needed to form RNA primers. Normally, during replication of the lagging-strand DNA template, an RNA primer is removed either by an RNase H or by the 5 to 3 exonuclease activity of DNA pol I, and the DNA ligase joins the Okazaki fragments. In eukaryotes, three DNA polymerases (alpha, delta, and epsilon) have been identified. DNA primase forms a permanent complex with DNA polymerase alpha. PCNA and RFC function as a clamp and a clamp loader. FEN 1 and RNase H1 remove the RNA from the Okazaki fragments and DNA ligase I joins the DNA.

Genes:
LV478_03665: 3'-5' exonuclease [K02342; EC 2.7.7.7]
dnaQ (LV478_10345): DNA polymerase III subunit epsilon [K02342; EC 2.7.7.7]
dnaE (LV478_16905): DNA polymerase III subunit alpha [K02337; EC 2.7.7.7]
LV478_18200: DNA polymerase III subunit gamma/tau [K02343; EC 2.7.7.7]
LV478_15405: DNA polymerase III subunit delta' [K02341; EC 2.7.7.7]
holA (LV478_07535): DNA polymerase III subunit delta [K02340; EC 2.7.7.7]
LV478_17530: DNA polymerase III subunit chi [K02339; EC 2.7.7.7]
dnaN (LV478_10250): DNA polymerase III subunit beta [K02338; EC 2.7.7.7]
LV478_15965: replicative DNA helicase [K02314; EC 5.6.2.3]
dnaG (LV478_17620): DNA primase [K02316; EC 2.7.7.101]
ssb (LV478_07860): single-stranded DNA-binding protein [K03111]
ssb (LV478_02180): single-stranded DNA-binding protein [K03111]
ssb (LV478_00925): single-stranded DNA-binding protein [K03111]
rnhA (LV478_17285): ribonuclease HI [K03469; EC 3.1.26.4]
LV478_17745: ribonuclease HII [K03470; EC 3.1.26.4]
polA (LV478_05035): DNA polymerase I [K02335; EC 2.7.7.7]
ligA (LV478_16700): NAD-dependent DNA ligase LigA [K01972; EC 6.5.1.2]
